RNA processing > RNA chaperone activities > RNA chaperone (CSP)
Durio zibethinus, MapMan bin assignment (PLAZA 5.0)

Identifier: 16.7.1
Parent bin: RNA processing > RNA chaperone activities

Genes assigned to this bin (7):
- Duzib041G0610
- Duzib052G0205
- Duzib093G0015
- Duzib116G0847
- Duzib132G0788
- Duzib147G0333
- Duzib187G0947
